# Amino acid metabolism > biosynthesis > pyruvate family

Organism: Lolium perenne
Source: MapMan bin assignment (PLAZA 5.0)

Amino acid metabolism > biosynthesis > pyruvate family > alanine (4):
- V3.Lp_chr1_0G6938
- V3.Lp_chr1_0G6940
- V3.Lp_chr2_0G4992
- V3.Lp_chr5_0G13380

Amino acid metabolism > biosynthesis > pyruvate family > pyruvate-derived amino acids (14):
V3.Lp_chr6_0G9544, V3.Lp_chr2_0G24834, V3.Lp_chr5_0G414, V3.Lp_chr1_0G18936, V3.Lp_chr3_0G15812, V3.Lp_chr3_0G3278, V3.Lp_chr7_0.1G4656, V3.Lp_chr4_0G28228, V3.Lp_chr5_0G8008, V3.Lp_chr4_0G24068, V3.Lp_chr1_0G10734, V3.Lp_chr3_0G14030, V3.Lp_chr4_0G10444, V3.Lp_chr6_0G11538

Identifier: 4.1.3
Parent bin: Amino acid metabolism > biosynthesis
Child terms with annotated genes: Amino acid metabolism > biosynthesis > pyruvate family > alanine (4); Amino acid metabolism > biosynthesis > pyruvate family > pyruvate-derived amino acids (14)
